Glutathione biosynthesis in Pestalotiopsis fici W106-1

Class: Sulfur metabolism. Proteins placed by automatic annotation (unreviewed entries).

Sub-pathway: glutathione from L-cysteine and L-glutamate
Step 1 of 2: glutamate--cysteine ligase (EC 6.3.2.2). Genes: PFICI_13401 (W3WP58)
  L-cysteine + L-glutamate + ATP = gamma-L-glutamyl-L-cysteine + ADP + phosphate + H(+) [RHEA:13285]
Step 2 of 2: glutathione synthase (EC 6.3.2.3). Genes: PFICI_13470 (W3WQ80), PFICI_11507 (W3WQG2)
  gamma-L-glutamyl-L-cysteine + glycine + ATP = glutathione + ADP + phosphate + H(+) [RHEA:13557]

Not placed at a step:
Other members. Genes: PFICI_07222 (W3X867)
